One subsystem of EMBL GEMs Desulfohalobium retbaense DSM 5692, a genome-scale metabolic model of Desulfohalobium retbaense DSM 5692: 5 reactions and 2 genes.
The model file names no subsystems; reactions are grouped by the subsystem or pathway that their identifiers have in BiGG, VMH, KEGG or MetaCyc, so a group may be only a fragment of its pathway.

1. Nicotinate-mononucleotide adenylyltransferase, EC 6.3.5.1
   ATP + Deamino-NAD+ + L-Glutamine + H2O → AMP + L-Glutamate + H+ + Nicotinamide adenine dinucleotide + Diphosphate  (cytosol)
   Genes: WP_015750881.1

2. Nicotinamide ribonucleotide phosphohydrolase, EC 3.1.3.5
   H2O + NMN → Phosphate + N Ribosylnicotinamide C11H15N2O5  (cytosol)

3. Purine nucleoside phosphorylase, EC 2.4.2.1
   Phosphate + N Ribosylnicotinamide C11H15N2O5 ⇌ H+ + Nicotinamide + Alpha-D-Ribose 1-phosphate  (cytosol)
   Genes: WP_015751558.1

4. Nucleotide phosphatase, EC 2.4.2.1
   H+ + Nicotinate + Alpha-D-Ribose 1-phosphate → Phosphate + Nicotinate D-ribonucleoside  (cytosol)
   Genes: WP_015751558.1

5. Nicotinate D-ribonucleotide synthase (ATP), EC 2.7.1.173
   ATP + Nicotinate D-ribonucleoside → ADP + H+ + Nicotinate D-ribonucleotide  (cytosol)

Subsystem: NAD Metabolism